glycerol degradation V

Organism: Escherichia coli Nissle 1917
Source: ECOL316435-WGSCyc 22.0 (computationally predicted pathway/genome database)

Steps:
1. glycerol + NAD+ => H+ + dihydroxyacetone + NADH (EC 1.1.1.6; GLYCDEH-RXN)
   enzyme: Glycerol dehydrogenase, encoded by GNBM-1687, GNBM-4106
2. dihydroxyacetone + phosphoenolpyruvate => dihydroxyacetone phosphate + pyruvate (EC 2.7.1.121; 2.7.1.121-RXN)
   enzyme: Phosphoenolpyruvate-dihydroxyacetone phosphotransferase, encoded by GNBM-2471, GNBM-2470, GNBM-2472

Genes (5): GNBM-1687, GNBM-4106, GNBM-2471, GNBM-2470, GNBM-2472

Identifier: GLYCEROLMETAB-PWY
Pathway class: Glycerol Degradation
Evidence: computational
